One subsystem of EMBL GEMs Tistrella mobilis KA081020 065, a genome-scale metabolic model of Tistrella mobilis KA081020 065: 7 reactions and 1 gene.
The model file names no subsystems; reactions are grouped by the subsystem or pathway that their identifiers have in BiGG, VMH, KEGG or MetaCyc, so a group may be only a fragment of its pathway.

- O2 + Ethanesulfonate + Flavin mononucleotide reduced -> Acetaldehyde + FMN + H+ + H2O + Sulfite in the cytosol. FMN dependent monooxygenase  ethanesulfonate, encoded by WP_014747213.1.
- Methanesulfonate + O2 + Flavin mononucleotide reduced -> Formaldehyde + FMN + H+ + H2O + Sulfite in the cytosol. FmnRD dependent monooxygenase  methanesulfonate, encoded by WP_014747213.1.
- O2 + Butanesulfonate + Flavin mononucleotide reduced -> Butanal + FMN + H+ + H2O + Sulfite in the cytosol. FMN dependent monooxygenase  butanesulfonate, encoded by WP_014747213.1.
- O2 + Flavin mononucleotide reduced + Hexanesulfonate -> FMN + H+ + H2O + Sulfite + Hexanal in the cytosol. FMN dependent monooxygenase  hexanesulfonate, encoded by WP_014747213.1.
- O2 + Taurine + Flavin mononucleotide reduced -> FMN + H+ + H2O + Sulfite + Aminoacetaldehyde in the cytosol. FMN dependent monooxygenase  taurine, encoded by WP_014747213.1.
- O2 + Flavin mononucleotide reduced + Sulfoacetate -> FMN + Glyoxylate + H+ + H2O + Sulfite in the cytosol. FMN dependent monooxygenase  sulfoacetate, encoded by WP_014747213.1.
- O2 + Flavin mononucleotide reduced + Isethionate -> FMN + Glycolaldehyde + H+ + H2O + Sulfite in the cytosol. FMN dependent monooxygenase  isethionate, encoded by WP_014747213.1.

Subsystem: Phosphate and sulfur